Organism: Citrullus lanatus

Inferred computationally, by protein orthology, from the curated rice pathway; names of forms and residue numbers follow that pathway's proteins.

Steps in order:

(1) aspartate kinase
Reaction: L-Asp + ATP => L-aspartyl-4-phosphate + ADP
Location: cytosol
Catalyst: Cla005922, aspartate kinase activity (EC 2.7.2.4)
Where:
  L-Asp = L-aspartate(1-)
  L-aspartyl-4-phosphate = 4-phospho-L-aspartic acid
Followed by: step 2
Leads on, in another pathway, to: aspartate-semialdehyde dehydrogenase plastidic

(2) aspartate-semialdehyde dehydrogenase
Reaction: L-aspartyl-4-phosphate + NADPH + H+ => L-aspartate-semialdehyde + NADP+ + Pi
Location: cytosol
Catalyst: aspartate-semialdehyde dehydrogenase, aspartate-semialdehyde dehydrogenase (NADP+) activity (EC 1.2.1.11)
Where:
  L-aspartate-semialdehyde = L-aspartic 4-semialdehyde
  aspartate-semialdehyde dehydrogenase = any of Cla010271, Cla002202
Followed by: step 3
Leads on, in another pathway, to: dihydrodipicolinate synthase

(3) homoserine dehydrogenase
Reaction: L-aspartate-semialdehyde + H+ + NAD(P)H => homoserine + NAD(P)+
Location: cytosol
Catalyst: Homologues of bifunctional aspartokinase/homoserine dehydrogenase (LOC_OS12G03190.1), homoserine dehydrogenase activity (EC 1.1.1.3)
Where:
  NAD(P)H = any of NADH, NADPH
  homoserine = L-homoserine
  NAD(P)+ = any of NAD+, NADP+
  Homologues of bifunctional aspartokinase/homoserine dehydrogenase (LOC_OS12G03190.1) = any of Cla011076, Cla012444
Leads on, in another pathway, to: homoserine kinase

Members (5): Cla002202, Cla005922, Cla010271, Cla011076, Cla012444

Name of the pathway: Homoserine biosynthesis
Plant Reactome R-CLA-1119295; GO: L-homoserine biosynthetic process (GO:0009090)

Parent pathway: Amino acid biosynthesis